Organism: Immundisolibacter cernigliae. Proteins placed by automatic annotation (unreviewed entries).

Member: dTDP-4-dehydrorhamnose 3,5-epimerase (EC 5.1.3.13). Genes: PG2T_06200 (A0A1B1YSU9)
  dTDP-4-dehydro-6-deoxy-alpha-D-glucose = dTDP-4-dehydro-beta-L-rhamnose [RHEA:16969]
Member: dTDP-4-dehydrorhamnose reductase (EC 1.1.1.133). Genes: PG2T_06150 (A0A1B1YSZ9)
  dTDP-beta-L-rhamnose + NADP(+) = dTDP-4-dehydro-beta-L-rhamnose + NADPH + H(+) [RHEA:21796]

Pathway: dTDP-L-rhamnose biosynthesis (carbohydrate biosynthesis) in Immundisolibacter cernigliae.
